Pathway: Glycosphingolipid biosynthesis - lacto and neolacto series - Ostrinia nubilalis (European corn borer)
KEGG pathway onu00601
Organism: Ostrinia nubilalis (European corn borer) (Eukaryotes > Animals > Insects > Lepidoptera)
The steps and any description are KEGG's general ones. This genome's genes are matched to them by orthology.
Class: Metabolism > Glycan biosynthesis and metabolism

[Reactions]
  Lc3Cer => Lc4Cer. UDP-D-galactose + Lc3Cer <=> UDP + Lc4Cer (R06006, EC 2.4.1.86). Catalysed by beta-1,3-galactosyltransferase 1: 135082629.
  Paragloboside => IV4Gala-nLc4-Cer. UDP-D-galactose + Paragloboside <=> UDP + IV4Gala-nLc4-Cer (R11375, EC 2.4.1.228). Catalysed by lactosylceramide 4-alpha-galactosyltransferase: 135074865, 135075051.
